DTTP biosynthesis in Burkholderia seminalis

Class: Pyrimidine metabolism. Proteins placed by automatic annotation (unreviewed entries).

Member: thymidylate synthase (EC 2.1.1.45). Genes: thyA (DT99_005495, A0A8A8D4T0)
  dUMP + (6R)-5,10-methylene-5,6,7,8-tetrahydrofolate = 7,8-dihydrofolate + dTMP [RHEA:12104]
